Cell wall biosynthesis in Eisenbergiella tayi NML110678
Subsystem of AGORA2 Eisenbergiella tayi NML110678, a genome-scale metabolic model of Eisenbergiella tayi NML110678, version 2.01. It holds 53 reactions and 27 genes.

reaction | equation | compartment | EC | gene rule | PMID
CDPGLYCGPT: CDP-glycerol polyglycerophosphate glycerophosphotransferase | N-Acetyl-beta-D-mannosaminyl-1,4-N-acetyl-D- glucosaminyldiphosphoundecaprenol + 45 CDPglycerol <=> 45 CMP + 45 H+ + Prenol-45n teichoic acid | cytosol | - | - | -
ALAPGPL: D-alanine-polyphosphoribitol ligase | 45 D-alanine + 45 ATP + Prenol-45n teichoic acid => 45 AMP + 45 H2O + 45 Diphosphate + Prenol-45n teichoic acid-alanine substituted | cytosol | - | - | -
TECAAE: Teichoic acid D-alanine substituted export | Peptidoglycan polymer (n-1 subunits) + Prenol-45n teichoic acid-alanine substituted <=> glycerol teichoic acid (n=45), linked, D-ala substituted + Undecaprenyl phosphate | cytosol | - | BEI60_RS15215 and BEI60_RS15220 | -
ACGAMT: UDP-N-acetylglucosamine:undecaprenylphosphate N-acetylglucosamine -1-phosphate transferase | UDP-N-acetyl-alpha-D-glucosamine(2-) + Undecaprenyl phosphate => UMP + Undecaprenyl diphospho N-acetyl-glucosamine | cytosol | 2.7.8.33 | - | -
TECA4S: Minor teichoic acid synthesis (n=30) | H2O + 30 UDP-N-acetyl-D-galactosamine(2-) + 30 UDPglucose <=> minor teichoic acid (acetylgalactosamine glucose phosphate, n=30) + 30 UDP + 30 UMP | cytosol | - | - | -
TEICH45: teichuronic acid n=45 unlinked GalNAc-GlcA repeated | 45 UDP-N-acetyl-D-galactosamine(2-) + 45 UDP-D-glucuronate <=> 45 H+ + teichuronic acid (GlcA + GalNac, 45 repeating unit) + 45 UDP + 45 UMP | cytosol | - | (BEI60_RS29705 or BEI60_RS15995) and unknown genes | -
PAPPT2: phospho-N-acetylmuramoyl-pentapeptide-transferase (gamma-glutamate) | UDP-N-acetylmuramoyl-L-alanyl-gamma-D-glutamyl-L-lysyl-D-alanyl-D-alanine + Undecaprenyl phosphate => Undecaprenyl-diphospho-N-acetylmuramoyl-L-alanyl-gamma-D-glutamyl-L-lysyl-D-alanyl-D-alanine + UMP | cytosol | 2.7.8.13 | BEI60_RS17165 or BEI60_RS29575 | -
UAGPT2: UDP-N-acetylglucosamine-N-acetylmuramyl-(pentapeptide)pyrophosphoryl-undecaprenol N-acetylglucosamine transferase | Undecaprenyl-diphospho-N-acetylmuramoyl-L-alanyl-gamma-D-glutamyl-L-lysyl-D-alanyl-D-alanine + UDP-N-acetyl-alpha-D-glucosamine(2-) => H+ + Undecaprenyl-diphospho-N-acetylmuramoyl-(N-acetylglucosamine)-L-alanyl-gamma-D-glutamyl-L-lysyl-D-alanyl-D-alanine + UDP | cytosol | 2.4.1.227 | BEI60_RS21160 | -
GLNSP2: glutamine synthetase (uaaGgla) | ATP + Ammonium + Undecaprenyl-diphospho-N-acetylmuramoyl-(N-acetylglucosamine)-L-alanyl-gamma-D-glutamyl-L-lysyl-D-alanyl-D-alanine => ADP + H+ + phosphate + Undecaprenyl-diphospho-N-acetylmuramoyl-(N-acetylglucosamine)-L-alanyl-D-isoglutaminyl-L-lysyl-D-alanyl-D-alanine | cytosol | 6.3.1.2 | BEI60_RS11955 or BEI60_RS09595 | -
PAPPT3: phospho-N-acetylmuramoyl-pentapeptide-transferase (meso-2,6-diaminopimelate) | Undecaprenyl phosphate + UDP-N-acetylmuramoyl-L-alanyl-D-glutamyl-meso-2,6-diaminopimeloyl-D-alanyl-D-alanine => Undecaprenyl-diphospho-N-acetylmuramoyl-L-alanyl-D-glutamyl-meso-2,6-diaminopimeloyl-D-alanyl-D-alanine + UMP | cytosol | 2.7.8.13 | BEI60_RS29575 or BEI60_RS17165 | -
UAGPT3: UDP-N-acetylglucosamine-N-acetylmuramyl-(pentapeptide)pyrophosphoryl-undecaprenol N-acetylglucosamine transferase | UDP-N-acetyl-alpha-D-glucosamine(2-) + Undecaprenyl-diphospho-N-acetylmuramoyl-L-alanyl-D-glutamyl-meso-2,6-diaminopimeloyl-D-alanyl-D-alanine => H+ + Undecaprenyl-diphospho-N-acetylmuramoyl-(N-acetylglucosamine)-L-ala-D-glu-meso-2,6-diaminopimeloyl-D-ala-D-ala + UDP | cytosol | 2.4.1.227 | BEI60_RS21160 | -
GLNSP3: glutamine synthetase (uaagmda) | ATP + Ammonium + Undecaprenyl-diphospho-N-acetylmuramoyl-(N-acetylglucosamine)-L-ala-D-glu-meso-2,6-diaminopimeloyl-D-ala-D-ala => ADP + H+ + phosphate + Undecaprenyl-diphospho-N-acetylmuramoyl-(N-acetylglucosamine)-L-alanyl-D-glutaminyl-meso-2,6-diaminopimeloyl-D-alanyl-D-alanine | cytosol | 6.3.1.2 | BEI60_RS11955 or BEI60_RS09595 | -
PEPGLY: Peptidoglycan subunit synthesis | Peptidoglycan polymer (n-1 subunits) + H+ + Undecaprenyl-diphospho-N-acetylmuramoyl-(N-acetylglucosamine)-L-ala-D-glu-meso-2,6-diaminopimeloyl-D-ala-D-ala => Peptidoglycan polymer (n subunits) + CO2 + Undecaprenyl diphosphate | cytosol | - | BEI60_RS30025 or BEI60_RS09295 | -
UDCPDP: undecaprenyl-diphosphatase | H2O + Undecaprenyl diphosphate => H+ + phosphate + Undecaprenyl phosphate | cytosol | 3.6.1.27 | BEI60_RS19765 | -
TECAGE: Teichoic acid glucose substituted export | Peptidoglycan polymer (n-1 subunits) + Prenol-45n teichoic acid-glucose substituted <=> glycerol teichoic acid (n=45), linked, glucose substituted + Undecaprenyl phosphate | cytosol | - | BEI60_RS15220 and BEI60_RS15215 | -
TECAUE: Teichoic acid unsubstituted export | Peptidoglycan polymer (n-1 subunits) + Prenol-45n teichoic acid <=> glycerol teichoic acid (n=45), linked, unsubstituted + Undecaprenyl phosphate | cytosol | - | BEI60_RS15215 and BEI60_RS15220 | -
PGPGT: Polyglycerol-phosphate alpha-glucosyltransferase | Prenol-45n teichoic acid + 45 UDPglucose <=> 45 H+ + Prenol-45n teichoic acid-glucose substituted + 45 UDP | cytosol | - | BEI60_RS17890 | -
G1PACT: glucosamine-1-phosphate N-acetyltransferase | Acetyl-CoA + D-Glucosamine 1-phosphate => N-Acetyl-D-glucosamine 1-phosphate + CoA + H+ | cytosol | 2.3.1.157 | BEI60_RS17295 and unknown gene | -
GLNSP1: glutamine synthetase (uaaAgld) | ATP + Ammonium + Undecaprenyl-diphospho-N-acetylmuramoyl-(N-acetylglucosamine)-L-alanyl-D-glutamyl-L-lysyl-D-alanyl-D-alanine => ADP + H+ + phosphate + Undecaprenyl-diphospho-N-acetylmuramoyl-(N-acetylglucosamine)-L-alanyl-D-glutaminyl-L-lysyl-D-alanyl-D-alanine | cytosol | 6.3.1.2 | BEI60_RS11955 or BEI60_RS09595 | -
HDG3PACT: Hexadecanoyl(palmitoyl)-glycerol-3-phosphate O-acyltransferase | Glycerol 3-phosphate + fa6coa,Iso-C16:0 CoA Isohexadecanoyl-CoA <=> 1-hexadecanoyl-sn-glycerol 3-phosphate + CoA | cytosol | - | BEI60_RS08595 and BEI60_RS08825 | -
IHDUDPMG: isoheptadecanoyl-UDP-glucosyltransferase (monoglucosyl) | 1,2-Diisoheptadecanoyl-sn-glycerol + UDPglucose <=> H+ + Monoglucosyl-1,2 diisoheptadecanoylglycerol + UDP | cytosol | - | - | -
IHDUDPG: isoheptadecanoyl-UDP-glucosyltransferase (diglucosyl) | Monoglucosyl-1,2 diisoheptadecanoylglycerol + UDPglucose <=> Diglucosyl-1,2 diisoheptadecanoylglycerol + H+ + UDP | cytosol | - | - | -
TECA1SI17: isoheptadecanoyl-lipoteichoic acid synthesis (n=24), linked, unsubstituted | 24 CDPglycerol + Diglucosyl-1,2 diisoheptadecanoylglycerol <=> 24 CMP + 24 H+ + Isoheptadecanoyllipoteichoic acid (n=24), linked, unsubstituted | cytosol | 2.7.8.12 | - | -
TECA2SI17: Isoheptadecanoyl-lipoteichoic acid synthesis n=24 linked glucose substituted | Isoheptadecanoyllipoteichoic acid (n=24), linked, unsubstituted + 24 UDPglucose <=> 24 H+ + Isoheptadecanoyllipoteichoic acid (n=24), linked, glucose substituted + 24 UDP | cytosol | - | BEI60_RS17890 | -
TECA3SI17: Isoheptadecanoyl-lipoteichoic acid synthesis n=24 unlinked D-alanine substituted | 24 D-alanine + 24 ATP + Isoheptadecanoyllipoteichoic acid (n=24), linked, unsubstituted => 24 AMP + 24 H2O + Isoheptadecanoyllipoteichoic acid (n=24), linked, D-alanine substituted + 24 Diphosphate | cytosol | - | - | -
TECA5SI17: isoheptadecanoyl-lipoteichoic acid synthesis (n=24), linked, N-acetylglucosamine substituted | Isoheptadecanoyllipoteichoic acid (n=24), linked, unsubstituted + 24 UDP-N-acetyl-alpha-D-glucosamine(2-) <=> 24 H+ + Isoheptadecanoyllipoteichoic acid (n=24), linked, N-acetyl-D-glucosamine + 24 UDP | cytosol | 2.7.8.- | - | -
PGAMT: phosphoglucosamine mutase | D-Glucosamine 1-phosphate <=> D-Glucosamine 6-phosphate | cytosol | 5.4.2.10 | BEI60_RS19495 or BEI60_RS15185 or BEI60_RS00670 | -
SGAT: Stearoyl-glycerol-3-phosphate O-acyltransferase | Glycerol 3-phosphate + Stearoyl-CoA (n-C18:0CoA) => 1-octadecanoyl-sn-glycerol 3-phosphate + CoA | cytosol | - | BEI60_RS08595 and BEI60_RS08825 | -
SUDPMGT: Stearoyl-UDP-glucosyltransferase monoglucosyl | 1,2-Diacyl-sn-glycerol (dioctadecanoyl, n-C18:0) + UDPglucose => H+ + Monoglucosyl-1,2 distearoylglycerol + UDP | cytosol | - | - | -
SUDPDGT: Stearoyl-UDP-glucosyltransferase diglucosyl | Monoglucosyl-1,2 distearoylglycerol + UDPglucose => Diglucosyl-1,2 distearoylglycerol + H+ + UDP | cytosol | - | - | -
TECA1S180: stearoyl-lipoteichoic acid synthesis (n=24), linked, unsubstituted | 24 CDPglycerol + Diglucosyl-1,2 distearoylglycerol <=> 24 CMP + 24 H+ + Stearoyllipoteichoic acid (n=24), linked, unsubstituted | cytosol | 2.7.8.12 | - | -
TECA2S180: Stearoyl-lipoteichoic acsd synthesis n=24 linked glucose substituted | Stearoyllipoteichoic acid (n=24), linked, unsubstituted + 24 UDPglucose <=> 24 H+ + Stearoyllipoteichoic acid (n=24), linked, glucose substituted + 24 UDP | cytosol | - | BEI60_RS17890 | -
TECA3S180: Stearoyl-lipoteichoic acid synthesis n=24 unlinked D-alanine substituted | 24 D-alanine + 24 ATP + Stearoyllipoteichoic acid (n=24), linked, unsubstituted => 24 AMP + 24 H2O + 24 Diphosphate + Stearoyllipoteichoic acid (n=24), linked, D-alanine substituted | cytosol | - | - | -
TECA5S180: stearoyl-lipoteichoic acid synthesis (n=24), linked, N-acetylglucosamine substituted | Stearoyllipoteichoic acid (n=24), linked, unsubstituted + 24 UDP-N-acetyl-alpha-D-glucosamine(2-) <=> 24 H+ + Stearoyllipoteichoic acid (n=24), linked, N-acetyl-D-glucosamine + 24 UDP | cytosol | 2.7.8.- | - | -
TDG3PACT: Tetradecanoyl-CoA(myristoyl)-glycerol-3-phosphate O-acyltransferase | Glycerol 3-phosphate + Tetradecanoyl-CoA (n-C14:0CoA) <=> 1-tetradecanoyl-sn-glycerol 3-phosphate + CoA | cytosol | - | BEI60_RS08825 and BEI60_RS08595 | -
TDPDRE: DTDP-4-Dehydrorhamnose 3, 5-Epimerase | dTDP-4-dehydro-6-deoxy-alpha-D-glucose(2-) => dTDP-4-dehydro-6-deoxy-L-mannose(2-) | cytosol | 5.1.3.13 | BEI60_RS15225 | -
TECA1SAI17: anteisoheptadecanoyl-lipoteichoic acid synthesis (n=24), linked, unsubstituted | 24 CDPglycerol + Diglucosyl-1,2 dianteisoheptadecanoylglycerol <=> Anteisoheptadecanoyllipoteichoic acid (n=24), linked, unsubstituted + 24 CMP + 24 H+ | cytosol | 2.7.8.12 | - | -
TECA2SAI17: Anteisoheptadecanoyl-lipoteichoic acid synthesis n=24 linked glucose substituted | Anteisoheptadecanoyllipoteichoic acid (n=24), linked, unsubstituted + 24 UDPglucose <=> Anteisoheptadecanoyllipoteichoic acid (n=24), linked, glucose substituted + 24 H+ + 24 UDP | cytosol | - | BEI60_RS17890 | -
TECA3SAI17: Anteisoheptadecanoyl-lipoteichoic acid synthesis n=24 unlinked D-alanine substituted | Anteisoheptadecanoyllipoteichoic acid (n=24), linked, unsubstituted + 24 D-alanine + 24 ATP => Anteisoheptadecanoyllipoteichoic acid (n=24), linked, D-alanine substituted + 24 AMP + 24 H2O + 24 Diphosphate | cytosol | - | - | -
TECA5SAI17: anteisoheptadecanoyl-lipoteichoic acid synthesis (n=24), linked, N-acetylglucosamine substituted | Anteisoheptadecanoyllipoteichoic acid (n=24), linked, unsubstituted + 24 UDP-N-acetyl-alpha-D-glucosamine(2-) <=> Anteisoheptadecanoyllipoteichoic acid (n=24), linked, N-acetyl-D-glucosamine + 24 H+ + 24 UDP | cytosol | 2.7.8.- | - | -
TECA2S140: Myristoyl-lipoteichoic acid synthesis n=24 linked glucose substituted | Myristoyllipoteichoic acid (n=24), linked, unsubstituted + 24 UDPglucose <=> 24 H+ + Myristoyllipoteichoic acid (n=24), linked, glucose substituted + 24 UDP | cytosol | - | BEI60_RS17890 | -
TECA2S160: Palmitoyl-lipoteichoic acid synthesis n=24 linked glucose substituted | Palmitoyllipoteichoic acid (n=24), linked, unsubstituted + 24 UDPglucose <=> 24 H+ + Palmitoyllipoteichoic acid (n=24), linked, glucose substituted + 24 UDP | cytosol | - | BEI60_RS17890 | -
TECA2SAI15: Anteisopentadecanoyl-lipoteichoic acid synthesis n=24 linked glucose substituted | Anteisopentadecanoyllipoteichoic acid (n=24), linked, unsubstituted + 24 UDPglucose <=> Anteisopentadecanoyllipoteichoic acid (n=24), linked, glucose substituted + 24 H+ + 24 UDP | cytosol | - | BEI60_RS17890 | -
TECA2SI14: Isotetradecanoyl-lipoteichoic acid synthesis n=24 linked glucose substituted | Isotetradecanoyllipoteichoic acid (n=24), linked, unsubstituted + 24 UDPglucose <=> 24 H+ + Isotetradecanoyllipoteichoic acid (n=24), linked, glucose substituted + 24 UDP | cytosol | - | BEI60_RS17890 | -
TECA2SI15: Isopentadecanoyl-lipoteichoic acid synthesis n=24 linked glucose substituted | Isopentadecanoyllipoteichoic acid (n=24), linked, unsubstituted + 24 UDPglucose <=> 24 H+ + Isopentadecanoyllipoteichoic acid (n=24), linked, glucose substituted + 24 UDP | cytosol | - | BEI60_RS17890 | -
TECA2SI16: Isohexadecanoyl-lipoteichoic acid synthesis n=24 linked glucose substituted | Isohexadecanoyllipoteichoic acid (n=24), linked, unsubstituted + 24 UDPglucose <=> 24 H+ + Isohexadecanoyllipoteichoic acid (n=24), linked, glucose substituted + 24 UDP | cytosol | - | BEI60_RS17890 | -
UAPGR: UDP-N-acetylenolpyruvoylglucosamine reductase | H+ + NADPH + UDP-N-acetyl-3-O-(1-carboxyvinyl)-D-glucosamine => NADP+ + UDP-N-acetylmuramate | cytosol | 1.1.1.158 | BEI60_RS20005 | -
UAMAS: UDP-N-acetylmuramoyl-L-alanine synthetase | L-alanine + ATP + UDP-N-acetylmuramate => ADP + H+ + phosphate + UDP-N-acetylmuramoyl-L-alanine | cytosol | 6.3.2.8 | BEI60_RS14100 | -
UAMAGS: UDP-N-acetylmuramoyl-L-alanyl-D-glutamate synthetase | ATP + D-Glutamate + UDP-N-acetylmuramoyl-L-alanine => ADP + H+ + phosphate + UDP-N-acetylmuramoyl-L-alanyl-D-glutamate | cytosol | 6.3.2.9 | BEI60_RS29570 | -
UAAGDS: UDP-N-acetylmuramoyl-L-alanyl-D-glutamyl-meso-2,6-diaminopimelate synthetase | meso-2,6-Diaminoheptanedioate + ATP + UDP-N-acetylmuramoyl-L-alanyl-D-glutamate => ADP + H+ + phosphate + UDP-N-acetylmuramoyl-L-alanyl-D-gamma-glutamyl-meso-2,6-diaminopimelate | cytosol | 6.3.2.13 | BEI60_RS06840 | -
UGMDDS: UDP-N-acetylmuramoyl-L-alanyl-D-glutamyl-meso-2,6-diaminopimeloyl-D-alanyl-D-alanine synthetase | D-Alanyl-D-alanine + ATP + UDP-N-acetylmuramoyl-L-alanyl-D-gamma-glutamyl-meso-2,6-diaminopimelate => ADP + H+ + phosphate + UDP-N-acetylmuramoyl-L-alanyl-D-glutamyl-meso-2,6-diaminopimeloyl-D-alanyl-D-alanine | cytosol | 6.3.2.15 | - | -
UDCPDPS: Undecaprenyl diphosphate synthase | Farnesyl diphosphate + 8 Isopentenyl diphosphate => 8 Diphosphate + Undecaprenyl diphosphate | cytosol | 2.5.1.31 | BEI60_RS11315 | -
URFGTT | 2-Octaprenyl-6-methoxy-1,4-benzoquinone + S-Adenosyl-L-methionine => 2-Octaprenyl-3-methyl-6-methoxy-1,4-benzoquinone + S-Adenosyl-L-homocysteine + H+ | cytosol | 2.1.1.- | BEI60_RS21980 or BEI60_RS02930 | -